Hydrogen sulfide biosynthesis in Telmatospirillum siberiense

Class: Sulfur metabolism. Proteins placed by automatic annotation (unreviewed entries).

Sub-pathway: sulfite from sulfate
Step 1 of 3: sulfate adenylyltransferase (EC 2.7.7.4); adenylyl-sulfate kinase (EC 2.7.1.25). Genes: cysC (CWS72_09235, A0A2N3PWI6)
  sulfate + ATP + H(+) = adenosine 5'-phosphosulfate + diphosphate [RHEA:18133]
  adenosine 5'-phosphosulfate + ATP = 3'-phosphoadenylyl sulfate + ADP + H(+) [RHEA:24152]
